Hydrolases: glycosylases (EC 3.2) in the metabolic network seed_Seed243277_1 of Vibrio cholerae serotype O1 (strain ATCC 39315 / El Tor Inaba N16961)

- Arbutin 6-phosphate glucohydrolase (rxn03481): beta-D-glucose 6-phosphate + hydroquinone <=> arbutin 6-phosphate + H2O [cytoplasm]. Genes: peg.1270. EC 3.2.1.86
- Salicin 6-phosphate glucohydrolase (rxn03482): beta-D-glucose 6-phosphate + salicyl alcohol <=> salicin-6-phosphate + H2O [cytoplasm]. Genes: peg.1270. EC 3.2.1.86
- Lactose galactohydrolase (rxn00816): D-galactose + D-glucose <=> alpha-lactose + H2O [cytoplasm]. Genes: peg.3914 and peg.3915. EC 3.2.1.108, 3.2.1.23
- Raffinose fructohydrolase (rxn01737): raffinose + H2O <=> D-fructose + melibiose [cytoplasm]. Genes: peg.3385. EC 3.2.1.26
- S-Adenosyl-L-homocysteine homocysteinylribohydrolase (rxn00143): S-adenosyl-L-homocysteine + H2O <=> S-(5-deoxy-D-ribos-5-yl)-L-homocysteine + adenine [cytoplasm]. Genes: peg.2350. EC 3.2.2.9
- Sucrose 6-phosphate fructohydrolase (rxn02760): D-glucose 6-phosphate + D-fructose <=> sucrose 6(F)-phosphate + H2O [cytoplasm]. Genes: peg.3385. EC 3.2.1.26
- 6-phospho-beta-glucosidase (rxn09992): D-glucose 6-phosphate + salicyl alcohol <=> salicin-6-phosphate + H2O [cytoplasm]. Genes: peg.1270. EC 3.2.1.86
- Arbutin 6-phosphate glucohydrolase (rxn08025): D-glucose 6-phosphate + hydroquinone <=> arbutin 6-phosphate + H2O [cytoplasm]. Genes: peg.1270. EC 3.2.1.86
- Methylthioadenosine methylthioribohydrolase (rxn01021): S-methyl-5'-thioadenosine + H2O <=> adenine + 5-(methylsulfanyl)-D-ribose [cytoplasm]. Genes: peg.2350. EC 3.2.2.9
- 6-phospho-beta-D-glucosyl-(1->4)-D-glucose 6-phosphoglucohydrolase (rxn00608): D-glucose 6-phosphate + D-glucose + 2 H(+) <=> 6-phospho-beta-D-glucosyl-(1->4)-beta-D-glucose + H2O [cytoplasm]. Genes: peg.1270. EC 3.2.1.86
- chitobiose N-acetylglucosaminohydrolase (rxn00016): N,N'-diacetylchitobiose + H2O <=> 2 N-acetyl-D-glucosamine [cytoplasm]. Genes: peg.2189 or peg.603. EC 3.2.1.52
- alpha,alpha-Trehalose-6-phosphate phosphoglucohydrolase (rxn00606): D-glucose 6-phosphate + D-glucose <=> alpha,alpha-trehalose 6-phosphate + H2O [cytoplasm]. Genes: peg.899. EC 3.2.1.93
